Pathway: Vitamin B6 metabolism - Nocardia farcinica IFM 10152
KEGG pathway nfa00750
Organism: Nocardia farcinica IFM 10152 (Prokaryotes > Bacteria > Actinomycetota > Nocardia)
The steps and any description are KEGG's general ones. This genome's genes are matched to them by orthology.
Class: Metabolism > Metabolism of cofactors and vitamins

Reactions:
2-Oxo-3-hydroxy-4-phosphobutanoate <=> O-Phospho-4-hydroxy-L-threonine. O-Phospho-4-hydroxy-L-threonine + 2-Oxoglutarate <=> 2-Oxo-3-hydroxy-4-phosphobutanoate + L-Glutamate (R05085, EC 2.6.1.52). Catalysed by phosphoserine aminotransferase: serC (NFA_6550).
Pyridoxine phosphate => Pyridoxal phosphate. Pyridoxine phosphate + Oxygen <=> Hydrogen peroxide + Pyridoxal phosphate (R00278, EC 1.4.3.5). Catalysed by pyridoxamine 5'-phosphate oxidase: NFA_6600.
D-Ribose 5-phosphate + D-Glyceraldehyde 3-phosphate + L-Glutamine => Pyridoxal phosphate. D-Ribose 5-phosphate + D-Glyceraldehyde 3-phosphate + L-Glutamine <=> Pyridoxal phosphate + L-Glutamate + 3 H2O + Orthophosphate (R10089, EC 4.3.3.6). Catalysed by pyridoxal 5'-phosphate synthase pdxS subunit: NFA_37050; pyridoxal 5'-phosphate synthase pdxT subunit: NFA_37030.
O-Phospho-4-hydroxy-L-threonine => 4-Hydroxy-L-threonine. O-Phospho-4-hydroxy-L-threonine + H2O <=> 4-Hydroxy-L-threonine + Orthophosphate (R05086, EC 4.2.3.1). Catalysed by threonine synthase: thrC (NFA_10500).
Pyridoxine <=> Pyridoxal. Pyridoxine + NADP+ <=> Pyridoxal + NADPH + H+ (R01708, EC 1.1.1.65). Catalysed by pyridoxine 4-dehydrogenase: NFA_29550, NFA_3270.
Pyridoxine <=> Pyridoxal. Pyridoxine + Oxygen <=> Pyridoxal + Hydrogen peroxide (R01711, EC 1.4.3.5). Catalysed by pyridoxamine 5'-phosphate oxidase: NFA_6600.
Pyridoxamine phosphate => Pyridoxal phosphate. Pyridoxamine phosphate + H2O + Oxygen <=> Pyridoxal phosphate + Ammonia + Hydrogen peroxide (R00277, EC 1.4.3.5). Catalysed by pyridoxamine 5'-phosphate oxidase: NFA_6600.
Pyridoxamine <=> Pyridoxal. Pyridoxamine + H2O + Oxygen <=> Pyridoxal + Ammonia + Hydrogen peroxide (R01710, EC 1.4.3.5). Catalysed by pyridoxamine 5'-phosphate oxidase: NFA_6600.

Compounds on the reference map, across all species:
Pyridoxal phosphate; L-Glutamine; D-Ribose 5-phosphate; D-Glyceraldehyde 3-phosphate; Succinate semialdehyde; Pyridoxal; Glycolaldehyde; D-Erythrose 4-phosphate; Pyridoxine; Pyridoxamine; Pyridoxine phosphate; Pyridoxamine phosphate; 4-Pyridoxate; 4-Pyridoxolactone; 2-(Acetamidomethylene)succinate; 3-Hydroxy-2-methylpyridine-5-carboxylate; 4-Phospho-D-erythronate; 2-(Hydroxymethyl)-4-oxobutanoate; 3-Hydroxy-2-methylpyridine-4,5-dicarboxylate; 2-(Hydroxymethyl)-3-(acetamidomethylene)succinate; 3-Hydroxy-4-hydroxymethyl-2-methylpyridine-5-carboxylate; 2-Methyl-3-hydroxy-5-formylpyridine-4-carboxylate; Isopyridoxal; 5-Pyridoxolactone; 2-Oxo-3-hydroxy-4-phosphobutanoate; O-Phospho-4-hydroxy-L-threonine; 4-Hydroxy-L-threonine; 2-Amino-3-oxo-4-phosphonooxybutyrate; 3-Amino-2-oxopropyl phosphate

Modules complete in this genome:
Pyridoxal phosphate biosynthesis, R5P + glyceraldehyde-3P + glutamine => pyridoxal-P (M00916)

Related pathways:
Glycolysis / Gluconeogenesis; Pentose phosphate pathway; Glyoxylate and dicarboxylate metabolism; Butanoate metabolism; Thiamine metabolism
